A KEGG organism pathway
Organism: Rossellomorea marisflavi (Prokaryotes > Bacteria > Bacilli > Rossellomorea)
Genes are placed on KEGG's reference pathway by orthology. The organism may not use every step.

[Reactions]
Anthraniloyl-CoA => 2-Methylquinolin-4-ol. Anthraniloyl-CoA + 2 Malonyl-CoA <=> 2-Methylquinolin-4-ol + 3 CO2 + 3 CoA (R12049, EC 2.3.1.-). Catalysed by acyl carrier protein: D5E69_05115, acpP (D5E69_09980).
Kanosamine 6-phosphate => Kanosamine. Kanosamine 6-phosphate + H2O <=> Kanosamine + Orthophosphate (R10547, EC 3.1.3.92). Catalysed by kanosamine-6-phosphate phosphatase: D5E69_04085.

The pathway described above: Biosynthesis of various antibiotics - Rossellomorea marisflavi
KEGG pathway rmf00998
Class: Metabolism > Biosynthesis of other secondary metabolites
